Tetrahydrofolate biosynthesis in Jannaschia donghaensis

Class: Cofactor biosynthesis. Proteins placed by automatic annotation (unreviewed entries).

Sub-pathway: 7,8-dihydrofolate from 2-amino-4-hydroxy-6-hydroxymethyl-7,8-dihydropteridine diphosphate and 4-aminobenzoate
Step 1 of 2: dihydropteroate synthase (EC 2.5.1.15). Genes: folP (JDO7802_02181, A0A0M6YKW3)
  (7,8-dihydropterin-6-yl)methyl diphosphate + 4-aminobenzoate = 7,8-dihydropteroate + diphosphate [RHEA:19949]
Step 2 of 2: tetrahydrofolate synthase (EC 6.3.2.17); dihydrofolate synthase (EC 6.3.2.12). Genes: fgs (JDO7802_01318, A0A0M6YHZ6)
  (6S)-5,6,7,8-tetrahydrofolyl-(gamma-L-Glu)(n) + L-glutamate + ATP = (6S)-5,6,7,8-tetrahydrofolyl-(gamma-L-Glu)(n+1) + ADP + phosphate + H(+) [RHEA:10580]
  7,8-dihydropteroate + L-glutamate + ATP = 7,8-dihydrofolate + ADP + phosphate + H(+) [RHEA:23584]
  10-formyltetrahydrofolyl-(gamma-L-Glu)(n) + L-glutamate + ATP = 10-formyltetrahydrofolyl-(gamma-L-Glu)(n+1) + ADP + phosphate + H(+) [RHEA:51904]
  (6R)-5,10-methylenetetrahydrofolyl-(gamma-L-Glu)(n) + L-glutamate + ATP = (6R)-5,10-methylenetetrahydrofolyl-(gamma-L-Glu)(n+1) + ADP + phosphate + H(+) [RHEA:51912]

Not placed at a step:
Other members. Genes: folK (JDO7802_02067, A0A0M6YJS0)
